MapMan bin: Cytoskeleton organisation > actin and tubulin folding > CCT chaperonin folding complex
Species: Olea europaea
Database: MapMan bin assignment (PLAZA 5.0)
Identifier: 20.3.1
Parent bin: Cytoskeleton organisation > actin and tubulin folding
Child terms with annotated genes: Cytoskeleton organisation > actin and tubulin folding > CCT chaperonin folding complex > subunit alpha (CCT1) (2); Cytoskeleton organisation > actin and tubulin folding > CCT chaperonin folding complex > subunit gamma (CCT3) (3); Cytoskeleton organisation > actin and tubulin folding > CCT chaperonin folding complex > subunit delta (CCT4) (1); Cytoskeleton organisation > actin and tubulin folding > CCT chaperonin folding complex > subunit epsilon (CCT5) (2); Cytoskeleton organisation > actin and tubulin folding > CCT chaperonin folding complex > subunit zeta (CCT6) (3); Cytoskeleton organisation > actin and tubulin folding > CCT chaperonin folding complex > subunit theta (CCT8) (1)

Cytoskeleton organisation > actin and tubulin folding > CCT chaperonin folding complex > subunit alpha (CCT1) (2):
- Oeu064569.1
- Oeu000041.1

Cytoskeleton organisation > actin and tubulin folding > CCT chaperonin folding complex > subunit gamma (CCT3) (3):
- Oeu014730.1
- Oeu032208.1
- Oeu040405.2

Cytoskeleton organisation > actin and tubulin folding > CCT chaperonin folding complex > subunit delta (CCT4) (1):
- Oeu033474.1

Cytoskeleton organisation > actin and tubulin folding > CCT chaperonin folding complex > subunit epsilon (CCT5) (2):
Oeu010975.1 Oeu049171.1

Cytoskeleton organisation > actin and tubulin folding > CCT chaperonin folding complex > subunit zeta (CCT6) (3):
Oeu030779.1 Oeu052987.1 Oeu052986.1

Cytoskeleton organisation > actin and tubulin folding > CCT chaperonin folding complex > subunit theta (CCT8) (1):
Oeu012404.4
